Terpenoid backbone biosynthesis - Xenorhabdus hominickii
KEGG pathway xho00900
Organism: Xenorhabdus hominickii (Prokaryotes > Bacteria > Enterobacteria > Xenorhabdus)
Genes are placed on KEGG's reference pathway by orthology. The organism may not use every step.
Class: Metabolism > Metabolism of terpenoids and polyketides

Terpenoids, also known as isoprenoids, are a large class of natural products consisting of isoprene (C5) units. There are two biosynthetic pathways, the mevalonate pathway and the non-mevalonate pathway or the MEP/DOXP pathway, for the terpenoid building blocks: isopentenyl diphosphate (IPP) and dimethylallyl diphosphate (DMAPP). The action of prenyltransferases then generates higher-order building blocks: geranyl diphosphate (GPP), farsenyl diphosphate (FPP), and geranylgeranyl diphosphate (GGPP), which are the precursors of monoterpenoids (C10), sesquiterpenoids (C15), and diterpenoids (C20), respectively. Condensation of these building blocks gives rise to the precursors of sterols (C30) and carotenoids (C40). The MEP/DOXP pathway is absent in higher animals and fungi, but in green plants the MEP/DOXP and mevalonate pathways co-exist in separate cellular compartments. The MEP/DOXP pathway, operating in the plastids, is responsible for the formation of essential oil monoterpenes and linalyl acetate, some sesquiterpenes, diterpenes, and carotenoids and phytol. The mevalonate pathway, operating in the cytosol, gives rise to triterpenes, sterols, and most sesquiterpenes.

C5 isoprenoid biosynthesis, non-mevalonate pathway (module M00096, partly present):
Step 1: D-Glyceraldehyde 3-phosphate + Pyruvate <=> 1-Deoxy-D-xylulose 5-phosphate. Pyruvate + D-Glyceraldehyde 3-phosphate <=> 1-Deoxy-D-xylulose 5-phosphate + CO2 (R05636, EC 2.2.1.7). Catalysed by 1-deoxy-D-xylulose-5-phosphate synthase: A9255_11590.
Step 2: 1-Deoxy-D-xylulose 5-phosphate => 2-C-Methyl-D-erythritol 4-phosphate. 2-C-Methyl-D-erythritol 4-phosphate + NADP+ <=> 1-Deoxy-D-xylulose 5-phosphate + NADPH + H+ (R05688, EC 1.1.1.267). Catalysed by 1-deoxy-D-xylulose-5-phosphate reductoisomerase: A9255_18285.
Step 3: 2-C-Methyl-D-erythritol 4-phosphate => 4-(Cytidine 5'-diphospho)-2-C-methyl-D-erythritol. 2-C-Methyl-D-erythritol 4-phosphate + CTP <=> 4-(Cytidine 5'-diphospho)-2-C-methyl-D-erythritol + Diphosphate (R05633, EC 2.7.7.60). Catalysed by 2-C-methyl-D-erythritol 4-phosphate cytidylyltransferase: A9255_19280.
Step 4: 4-(Cytidine 5'-diphospho)-2-C-methyl-D-erythritol => 2-Phospho-4-(cytidine 5'-diphospho)-2-C-methyl-D-erythritol. 4-(Cytidine 5'-diphospho)-2-C-methyl-D-erythritol + ATP <=> 2-Phospho-4-(cytidine 5'-diphospho)-2-C-methyl-D-erythritol + ADP (R05634, EC 2.7.1.148). Catalysed by 4-diphosphocytidyl-2-C-methyl-D-erythritol kinase: A9255_04120.
Step 5: 2-Phospho-4-(cytidine 5'-diphospho)-2-C-methyl-D-erythritol => 2-C-Methyl-D-erythritol 2,4-cyclodiphosphate. 2-Phospho-4-(cytidine 5'-diphospho)-2-C-methyl-D-erythritol <=> 2-C-Methyl-D-erythritol 2,4-cyclodiphosphate + CMP (R05637, EC 4.6.1.12). Catalysed by 2-C-methyl-D-erythritol 2,4-cyclodiphosphate synthase: A9255_19285.
Step 6: 2-C-Methyl-D-erythritol 2,4-cyclodiphosphate => 1-Hydroxy-2-methyl-2-butenyl 4-diphosphate. 2-C-Methyl-D-erythritol 2,4-cyclodiphosphate + 2 Reduced ferredoxin <=> 1-Hydroxy-2-methyl-2-butenyl 4-diphosphate + H2O + 2 Oxidized ferredoxin (R08689, EC 1.17.7.1). Catalysed by (E)-4-hydroxy-3-methylbut-2-enyl-diphosphate synthase: A9255_00990. Alternatively: 1-Hydroxy-2-methyl-2-butenyl 4-diphosphate + H2O + Oxidized flavodoxin <=> 2-C-Methyl-D-erythritol 2,4-cyclodiphosphate + Reduced flavodoxin (R10859, EC 1.17.7.3). Catalysed by (E)-4-hydroxy-3-methylbut-2-enyl-diphosphate synthase: A9255_00990.
Step 7: 1-Hydroxy-2-methyl-2-butenyl 4-diphosphate => Isopentenyl diphosphate. 1-Hydroxy-2-methyl-2-butenyl 4-diphosphate + 2 Reduced ferredoxin + 2 H+ <=> Isopentenyl diphosphate + 2 Oxidized ferredoxin + H2O (R05884, EC 1.17.7.4). Catalysed by 4-hydroxy-3-methylbut-2-en-1-yl diphosphate reductase: A9255_12065.
Step 8: Isopentenyl diphosphate <=> Dimethylallyl diphosphate. Reaction R01123. No gene is listed for this step.

C10-C20 isoprenoid biosynthesis, bacteria (module M00364, partly present):
Step 1: Dimethylallyl diphosphate + Isopentenyl diphosphate => Geranyl diphosphate. Dimethylallyl diphosphate + Isopentenyl diphosphate <=> Diphosphate + Geranyl diphosphate (R01658, EC 2.5.1.1). Catalysed by farnesyl diphosphate synthase: A9255_11585.
Step 2: Geranyl diphosphate + Isopentenyl diphosphate => trans,trans-Farnesyl diphosphate. Geranyl diphosphate + Isopentenyl diphosphate <=> Diphosphate + trans,trans-Farnesyl diphosphate (R02003, EC 2.5.1.10). Catalysed by farnesyl diphosphate synthase: A9255_11585.
Step 3: trans,trans-Farnesyl diphosphate + Isopentenyl diphosphate => Geranylgeranyl diphosphate. Reaction R02061. No gene is listed for this step.

Further reactions:
  trans-Anhydromevalonate 5-phosphate => Isopentenyl phosphate. trans-Anhydromevalonate 5-phosphate <=> Isopentenyl phosphate + CO2 (R12895, EC 4.1.1.126). Catalysed by flavin prenyltransferase: A9255_01545.
  1-Hydroxy-2-methyl-2-butenyl 4-diphosphate => Dimethylallyl diphosphate. Dimethylallyl diphosphate + 2 Oxidized ferredoxin + H2O <=> 1-Hydroxy-2-methyl-2-butenyl 4-diphosphate + 2 Reduced ferredoxin + 2 H+ (R08210, EC 1.17.7.4). Catalysed by 4-hydroxy-3-methylbut-2-en-1-yl diphosphate reductase: A9255_12065.
  trans,trans-Farnesyl diphosphate => di-trans,poly-cis-Undecaprenyl diphosphate. trans,trans-Farnesyl diphosphate + 8 Isopentenyl diphosphate <=> di-trans,poly-cis-Undecaprenyl diphosphate + 8 Diphosphate (R06447, EC 2.5.1.31). Catalysed by undecaprenyl diphosphate synthase: A9255_18290.
  trans,trans-Farnesyl diphosphate => all-trans-Octaprenyl diphosphate. trans,trans-Farnesyl diphosphate + 5 Isopentenyl diphosphate <=> all-trans-Octaprenyl diphosphate + 5 Diphosphate (R09248, EC 2.5.1.90). Catalysed by octaprenyl-diphosphate synthase: A9255_13725.
